Chorismate biosynthesis in Cryobacterium lactosi

Class: Metabolic intermediate biosynthesis. Proteins placed by automatic annotation (unreviewed entries).

Sub-pathway: chorismate from D-erythrose 4-phosphate and phosphoenolpyruvate
Step 1 of 7: 3-deoxy-7-phosphoheptulonate synthase (EC 2.5.1.54). Genes: E3T61_08005 (A0A4R9BXI8)
  D-erythrose 4-phosphate + phosphoenolpyruvate + H2O = 7-phospho-2-dehydro-3-deoxy-D-arabino-heptonate + phosphate [RHEA:14717]
Step 2 of 7: 3-dehydroquinate synthase (EC 4.2.3.4). Genes: aroB (E3T61_02840, A0A4R9C120)
  7-phospho-2-dehydro-3-deoxy-D-arabino-heptonate = 3-dehydroquinate + phosphate [RHEA:21968]
Step 3 of 7: 3-dehydroquinate dehydratase (EC 4.2.1.10). Genes: aroQ (E3T61_02815, A0A4R9C0H1)
  3-dehydroquinate = 3-dehydroshikimate + H2O [RHEA:21096]
Step 5 of 7: shikimate kinase (EC 2.7.1.71). Genes: aroK (E3T61_02845, A0A4R9BYS6)
  shikimate + ATP = 3-phosphoshikimate + ADP + H(+) [RHEA:13121]
Step 6 of 7: 3-phosphoshikimate 1-carboxyvinyltransferase (EC 2.5.1.19). Genes: aroA (E3T61_11500, A0A4R9BQB0)
  3-phosphoshikimate + phosphoenolpyruvate = 5-O-(1-carboxyvinyl)-3-phosphoshikimate + phosphate [RHEA:21256]
Step 7 of 7: chorismate synthase (EC 4.2.3.5). Genes: aroC (E3T61_02850, A0A4R9BYZ6)
  5-O-(1-carboxyvinyl)-3-phosphoshikimate = chorismate + phosphate [RHEA:21020]
